23S rRNA modification in Akkermansia muciniphila ATCC BAA-835

Genome GCF_000020225.1 (Verrucomicrobiota); 6 of 12 orthologous groups present.

- RlmH, 23S rRNA pseudoU1915 N3-methylase RlmH (COG1576; EC 2.1.1.177): AMUC_RS06625 (WP_012420276.1, 145 aa)
  pseudouridine(1915) in 23S rRNA + S-adenosyl-L-methionine = N(3)-methylpseudouridine(1915) in 23S rRNA + S-adenosyl-L-homocysteine + H(+)
- RlmK, 23S rRNA G2069 N7-methylase RlmK or C1962 C5-methylase RlmI (COG1092; EC 2.1.1.264): AMUC_RS09700 (WP_012420850.1, 433 aa), AMUC_RS09720 (WP_012420853.1, 394 aa), AMUC_RS10565 (WP_012421004.1, 297 aa)
  guanosine(2069) in 23S rRNA + S-adenosyl-L-methionine = N(2)-methylguanosine(2069) in 23S rRNA + S-adenosyl-L-homocysteine + H(+)
- RlmN, 23S rRNA A2503 and tRNA A37 adenine C2-methylase RlmN (COG0820; EC 2.1.1.192): AMUC_RS02360 (WP_012419479.1, 359 aa)
  (1) adenosine(2503) in 23S rRNA + 2 reduced [2Fe-2S]-[ferredoxin] + 2 S-adenosyl-L-methionine = 2-methyladenosine(2503) in 23S rRNA + 5'-deoxyadenosine + L-methionine + 2 oxidized [2Fe-2S]-[ferredoxin] + S-adenosyl-L-homocysteine. (2) adenosine(37) in tRNA + 2 reduced [2Fe-2S]-[ferredoxin] + 2 S-adenosyl-L-methionine = 2-methyladenosine(37) in tRNA + 5'-deoxyadenosine + L-methionine + 2 oxidized [2Fe-2S]-[ferredoxin] + S-adenosyl-L-homocysteine
- RlhA, 23S rRNA C2501 and tRNA U34 5'-hydroxylation protein RlhA/YrrN/YrrO (COG0826): AMUC_RS04955 (WP_012419964.1, 835 aa), AMUC_RS06900 (WP_012420328.1, 423 aa)
- RluA, 23S rRNA- or tRNA-specific pseudouridine synthase RluA (COG0564; EC 5.4.99.28;EC 5.4.99.29): AMUC_RS00050 (WP_012419070.1, 323 aa), AMUC_RS07720 (WP_012420478.1, 258 aa)
  uridine(32) in tRNA = pseudouridine(32) in tRNA; uridine(746) in 23S rRNA = pseudouridine(746) in 23S rRNA
- YhaM, 23S rRNA maturation 3'-5' exoribonuclease YhaM (COG3481): AMUC_RS04590 (WP_157738245.1, 351 aa)
Not found in this genome: RlmE (COG0293), RlmF (COG3129), RlmJ (COG2961), RlmL (COG0116), RlmM (COG2933), MrnC (COG1939)
